Integrated stress response (ISR) signaling pathway - Vibrio gigantis
KEGG pathway vgi04156
Organism: Vibrio gigantis (Prokaryotes > Bacteria > other Gammaproteobacteria > Vibrio)
Projected from a reference pathway through KEGG orthologs, so not all of it need apply to this organism.
Only part of this genome's gene assignments is listed here.
Class: Cellular Processes > Cell growth and death

[Genes]
dnaK (MID13_03190): molecular chaperone DnaK [K04043]
groL (MID13_01140): chaperonin GroEL [K04077; EC 5.6.1.7]
htpG (MID13_11400): molecular chaperone HtpG [K04079]
